A KEGG organism pathway
Organism: Solanum dulcamara (climbing nightshade) (Eukaryotes > Plants > Eudicots > Nightshade family)
Projected from a reference pathway through KEGG orthologs, so not all of it need apply to this organism.

## Interactions and regulation (reference wiring, genes placed by orthology)
  Key: -> activation, -| inhibition, => induced expression, =| repressed expression, --- binding, -+- dissociation, ..> indirect effect, -/- lost interaction, ... state change.
  129904933 [FLS2] group (129904933 [FLS2], 129904967 [FLS2], 129870066 [FLS2], 129870617 [FLS2], 129871528 [FLS2], 129871550 [FLS2], 129871607 [FLS2], 129871662 [FLS2], 129871672 [FLS2], 129871736 [FLS2], 129872621 [FLS2], 129872631 [FLS2], 129872638 [FLS2], 129894898 [FLS2], 129873224 [FLS2], 129873515 [FLS2], 129874149 [FLS2], 129896339 [FLS2], 129896410 [FLS2], 129896568 [FLS2], 129874806 [FLS2], 129874889 [FLS2], 129875094 [FLS2]) --- 129885771 [BAK1]/129876012 [BAK1]; 129899336 [CNGC] group (129899336 [CNGC], 129900964 [CNGC], 129902787 [CNGC], 129889477 [CNGC], 129891543 [CNGC], 129870005 [CNGC], 129871139 [CNGC], 129880722 [CNGC], 129880723 [CNGC], 129894253 [CNGC], 129894292 [CNGC], 129873019 [CNGC], 129895443 [CNGC], 129873757 [CNGC], 129896709 [CNGC])
  Calcium cation -> 129885008 [CALM] group (129885008 [CALM], 129901165 [CALM], 129887655 [CALM], 129904601 [CALM], 129877239 [CALM], 129877460 [CALM], 129893960 [CALM], 129873379 [CALM], 129884566 [CALM], 129884772 [CALM], 129885201 [CML], 129885549 [CML], 129899118 [CML], 129899119 [CML], 129876244 [CML], 129876768 [CML], 129899348 [CML], 129899412 [CML], 129899710 [CML], 129900230 [CML], 129887592 [CML], 129902597 [CML], 129902716 [CML], 129889642 [CML], 129903075 [CML], 129903251 [CML], 129903611 [CML], 129903729 [CML], 129903744 [CML], 129904176 [CML], 129904603 [CML], 129877610 [CML], 129869900 [CML], 129877695 [CML], 129880746 [CML], 129871181 [CML], 129871468 [CML], 129871938 [CML], 129894002 [CML], 129881639 [CML], 129873371 [CML], 129873458 [CML], 129873510 [CML], 129873562 [CML], 129895480 [CML], 129895729 [CML], 129895920 [CML], 129883263 [CML], 129896235 [CML], 129874857 [CML], 129875213 [CML]); 129885243 [CPK] group (129885243 [CPK], 129898819 [CPK], 129876341 [CPK], 129876359 [CPK], 129876520 [CPK], 129876664 [CPK], 129886373 [CPK], 129900417 [CPK], 129887745 [CPK], 129887753 [CPK], 129887974 [CPK], 129902039 [CPK], 129902209 [CPK], 129888671 [CPK], 129902875 [CPK], 129903201 [CPK], 129903400 [CPK], 129877651 [CPK], 129870126 [CPK], 129870252 [CPK], 129893265 [CPK], 129881189 [CPK], 129893828 [CPK], 129894063 [CPK], 129872326 [CPK], 129894425 [CPK], 129882387 [CPK], 129874285 [CPK], 129884017 [CPK], 129898618 [CPK], 129876042 [CPK], 129876088 [CPK], 129874100 [CPK], 129876050 [CPK], 129885526 [CPK], 129886415 [CPK], 129894310 [CPK]); 129886160 [RBOH] group (129886160 [RBOH], 129901248 [RBOH], 129890109 [RBOH], 129880599 [RBOH], 129892591 [RBOH], 129896421 [RBOH])
  Calcium cation -> 129886536 [MPK4]/129890094 [MPK4]/129880654 [MPK4]; 129900983 [MPK3]/129888983 [MPK6]/129904928 [MPK6] (indirect effect)
  129885243 [CPK] group -> 129886160 [RBOH] group (phosphorylation)
  129885008 [CALM] group -> 129895542 [NOA1]
  129886536 [MPK4]/129890094 [MPK4]/129880654 [MPK4] -> 129882451 [WRKY33]/129898641 [WRKY33] (indirect effect)
  129900983 [MPK3]/129888983 [MPK6]/129904928 [MPK6] -> 129888592 [WRKY29] group (129888592 [WRKY29], 129876496 [WRKY22], 129894548 [WRKY22], 129894559 [WRKY22], 129894560 [WRKY22], 129894564 [WRKY22], 129894565 [WRKY22], 129894566 [WRKY22], 129894568 [WRKY22], 129894569 [WRKY22], 129894570 [WRKY22], 129894571 [WRKY22], 129894572 [WRKY22], 129894573 [WRKY22], 129884735 [WRKY22]) (indirect effect)
  129904933 [FLS2] group -> 129891729 [MEKK1]
  129891729 [MEKK1] -> 129886536 [MPK4]/129890094 [MPK4]/129880654 [MPK4] (indirect effect)
  129891729 [MEKK1] -> 129896786 [MAP2K1]; 129894448 [MKK4_5] (phosphorylation)
  129894448 [MKK4_5] -> 129900983 [MPK3]/129888983 [MPK6]/129904928 [MPK6] (phosphorylation)
  129896786 [MAP2K1] -> 129886536 [MPK4]/129890094 [MPK4]/129880654 [MPK4] (phosphorylation)
  129896786 [MAP2K1] -> 129900983 [MPK3]/129888983 [MPK6]/129904928 [MPK6] (indirect effect)
  129898766 [RIN4] group (129898766 [RIN4], 129885840 [RIN4], 129882641 [RIN4], 129883031 [RIN4]) --- 129885186 [RPM1] group (129885186 [RPM1], 129888803 [RPM1], 129874673 [RPM1], 129884105 [RPM1], 129884963 [RPM1])
  129885186 [RPM1] group -> the complex of 129902198 [HSP90B] group (129902198 [HSP90B], 129880044 [HSP90B], 129892091 [HSP90B], 129899189 [HSP90A], 129876293 [HSP90A], 129904953 [HSP90A], 129892354 [HSP90A], 129893899 [HSP90A]) + 129900550 [SUGT1]/129896827 [SUGT1] + 129904696 [RAR1] (indirect effect)
  129898766 [RIN4] group -> 129885330 [RPS2]/129870179 [RPS2] (dissociation)
  129885330 [RPS2]/129870179 [RPS2] -> the complex of 129902198 [HSP90B] group + 129900550 [SUGT1]/129896827 [SUGT1] + 129904696 [RAR1] (indirect effect)

## Genes
  129885243: calcium-dependent protein kinase 5 [K13412; EC 2.7.11.1]
  129898819: calcium-dependent protein kinase 11 [K13412; EC 2.7.11.1]
  129876341: calcium-dependent protein kinase 4 [K13412; EC 2.7.11.1]
  129876359: calcium-dependent protein kinase 13-like [K13412; EC 2.7.11.1]
  129876520: calcium-dependent protein kinase 20-like [K13412; EC 2.7.11.1]
  129876664: calcium-dependent protein kinase 13-like [K13412; EC 2.7.11.1]
  129886373: calcium and calcium/calmodulin-dependent serine/threonine-protein kinase-like [K13412; EC 2.7.11.1]
  129900417: calcium-dependent protein kinase 1-like [K13412; EC 2.7.11.1]
  129887745: calcium-dependent protein kinase 26-like [K13412; EC 2.7.11.1]
  129887753: calcium-dependent protein kinase 20-like [K13412; EC 2.7.11.1]
  129887974: calcium-dependent protein kinase 8-like [K13412; EC 2.7.11.1]
  129902039: calcium-dependent protein kinase 29 [K13412; EC 2.7.11.1]
  129902209: calcium-dependent protein kinase 11-like [K13412; EC 2.7.11.1]
  129888671: calcium-dependent protein kinase 1 [K13412; EC 2.7.11.1]
  129902875: calcium-dependent protein kinase 17-like [K13412; EC 2.7.11.1]
  129903201: calcium-dependent protein kinase 8-like [K13412; EC 2.7.11.1]
  129903400: calcium-dependent protein kinase SK5-like [K13412; EC 2.7.11.1]
  129877651: calcium-dependent protein kinase 26-like [K13412; EC 2.7.11.1]
  129870126: calcium-dependent protein kinase 1-like [K13412; EC 2.7.11.1]
  129870252: calcium-dependent protein kinase 2-like [K13412; EC 2.7.11.1]
  129893265: calcium-dependent protein kinase 2-like [K13412; EC 2.7.11.1]
  129881189: calcium-dependent protein kinase SK5-like [K13412; EC 2.7.11.1]
  129893828: calcium-dependent protein kinase 28-like isoform X1 [K13412; EC 2.7.11.1]
  129894063: calcium-dependent protein kinase 10-like [K13412; EC 2.7.11.1]
  129872326: calcium-dependent protein kinase 28-like [K13412; EC 2.7.11.1]
  129894425: calcium-dependent protein kinase 21-like [K13412; EC 2.7.11.1]
  129882387: calcium-dependent protein kinase 13 [K13412; EC 2.7.11.1]
  129874285: calcium-dependent protein kinase-like [K13412; EC 2.7.11.1]
  129884017: calcium-dependent protein kinase 17-like isoform X1 [K13412; EC 2.7.11.1]
  129898618: calcium-dependent protein kinase 24 [K13412; EC 2.7.11.1]
  129876042: calcium-dependent protein kinase 20-like isoform X1 [K13412; EC 2.7.11.1]
  129876088: calcium-dependent protein kinase 32-like [K13412; EC 2.7.11.1]
  129874100: CDPK-related kinase 5 [K13412; EC 2.7.11.1]
  129876050: CDPK-related kinase 1-like [K13412; EC 2.7.11.1]
  129885526: CDPK-related kinase 5-like [K13412; EC 2.7.11.1]
  129886415: CDPK-related kinase 3-like [K13412; EC 2.7.11.1]
  129894310: CDPK-related kinase 4-like isoform X1 [K13412; EC 2.7.11.1]
  129886160: respiratory burst oxidase homolog protein B [K13447; EC 1.6.3.-, 1.11.1.-]
  129901248: respiratory burst oxidase homolog protein D isoform X1 [K13447; EC 1.6.3.-, 1.11.1.-]
  129890109: respiratory burst oxidase homolog protein A isoform X1 [K13447; EC 1.6.3.-, 1.11.1.-]
  129880599: respiratory burst oxidase homolog protein E-like isoform X1 [K13447; EC 1.6.3.-, 1.11.1.-]
  129892591: respiratory burst oxidase homolog protein E-like isoform X1 [K13447; EC 1.6.3.-, 1.11.1.-]
  129896421: respiratory burst oxidase homolog protein C [K13447; EC 1.6.3.-, 1.11.1.-]
  129891618: cyclic nucleotide-gated ion channel 17-like [K27629]
  129899336: cyclic nucleotide-gated ion channel 1-like [K05391]
  129900964: protein CNGC15b-like isoform X1 [K05391]
  129902787: protein CNGC15b [K05391]
  129889477: probable cyclic nucleotide-gated ion channel 14 isoform X1 [K05391]
  129891543: probable cyclic nucleotide-gated ion channel 5 [K05391]
  129870005: probable cyclic nucleotide-gated ion channel 5 [K05391]
  129871139: cyclic nucleotide-gated ion channel 4-like isoform X1 [K05391]
  129880722: cyclic nucleotide-gated ion channel 1-like [K05391]
  129880723: cyclic nucleotide-gated ion channel 1-like [K05391]
  129894253: cyclic nucleotide-gated ion channel 1 [K05391]
  129894292: probable cyclic nucleotide-gated ion channel 20, chloroplastic [K05391]
  129873019: cyclic nucleotide-gated ion channel 2 isoform X1 [K05391]
  129895443: putative cyclic nucleotide-gated ion channel 8 [K05391]
  129873757: cyclic nucleotide-gated ion channel 18-like isoform X1 [K05391]
  129896709: probable cyclic nucleotide-gated ion channel 16 [K05391]
  129885008: calcium-binding protein CP1 [K02183]
  129901165: probable calcium-binding protein CML45 [K02183]
  129887655: calmodulin [K02183]
  129904601: calmodulin-like [K02183]
  129877239: calmodulin [K02183]
  129877460: calmodulin-7 [K02183]
  129893960: calmodulin [K02183]
  129873379: probable calcium-binding protein CML45 [K02183]
  129884566: calmodulin-5/6/7/8-like [K02183]
  129884772: calmodulin isoform X1 [K02183]
  129885201: probable calcium-binding protein CML25 [K13448]
  129885549: calmodulin-like protein 30 [K13448]
  129899118: putative calcium-binding protein CML19 [K13448]
  129899119: putative calcium-binding protein CML19 [K13448]
  129876244: probable calcium-binding protein CML36 [K13448]
  129876768: calcium-binding protein CBP-like [K13448]
  129899348: calmodulin-like protein 3 [K13448]
  129899412: calcium-binding allergen Ole e 8-like [K13448]
  129899710: calmodulin-like protein 8 [K13448]
  129900230: calmodulin-like protein 3 [K13448]
  129887592: probable calcium-binding protein CML16 [K13448]
  129902597: putative calcium-binding protein CML19 [K13448]
  129902716: probable calcium-binding protein CML13 [K13448]
  129889642: probable calcium-binding protein CML18 [K13448]
  129903075: probable calcium-binding protein CML44 [K13448]
  129903251: putative calcium-binding protein CML19 [K13448]
  129903611: probable calcium-binding protein CML44 [K13448]
  129903729: caltractin-like isoform X1 [K13448]
  129903744: caltractin-like [K13448]
  129904176: probable calcium-binding protein CML48 [K13448]
  129904603: probable calcium-binding protein CML13 [K13448]
  129877610: calcium-binding protein CAST [K13448]
  129869900: probable calcium-binding protein CML25 [K13448]
  129877695: probable calcium-binding protein CML21 [K13448]
  129880746: calmodulin-like protein 3 [K13448]
  129871181: probable calcium-binding protein CML16 [K13448]
  129871468: probable calcium-binding protein CML36 [K13448]
  129871938: polcalcin Nic t 2 [K13448]
  129894002: probable calcium-binding protein CML18 isoform X1 [K13448]
  129881639: calmodulin-like protein 3 [K13448]
  129873371: polcalcin Nic t 1 [K13448]
  129873458: probable calcium-binding protein CML23 [K13448]
  129873510: calmodulin-like protein 30 [K13448]
  129873562: caltractin-like [K13448]
  129895480: probable calcium-binding protein CML15 [K13448]
  129895729: putative calcium-binding protein CML19 [K13448]
  129895920: probable calcium-binding protein CML41 [K13448]
  129883263: probable calcium-binding protein CML22 isoform X1 [K13448]
  129896235: calcium-binding allergen Ole e 8-like [K13448]
  129874857: probable calcium-binding protein CML18 [K13448]
  129875213: putative calcium-binding protein CML19 [K13448]
  129895542: putative nitric oxide synthase [K13427]
  129886536: mitogen-activated protein kinase homolog MMK2 [K20600; EC 2.7.11.24]
  129890094: mitogen-activated protein kinase homolog MMK2-like isoform X1 [K20600; EC 2.7.11.24]
  129880654: mitogen-activated protein kinase homolog MMK2-like [K20600; EC 2.7.11.24]
  129904933: probable LRR receptor-like serine/threonine-protein kinase At3g47570 [K13420; EC 2.7.11.1]
  129904967: receptor kinase-like protein Xa21 [K13420; EC 2.7.11.1]
  129870066: receptor kinase-like protein Xa21 [K13420; EC 2.7.11.1]
  129870617: receptor kinase-like protein Xa21 [K13420; EC 2.7.11.1]
  129871528: probable LRR receptor-like serine/threonine-protein kinase At3g47570 [K13420; EC 2.7.11.1]
  129871550: receptor kinase-like protein Xa21 [K13420; EC 2.7.11.1]
  129871607: receptor kinase-like protein Xa21 [K13420; EC 2.7.11.1]
  129871662: receptor kinase-like protein Xa21 [K13420; EC 2.7.11.1]
  129871672: receptor kinase-like protein Xa21 [K13420; EC 2.7.11.1]
  129871736: receptor kinase-like protein Xa21 [K13420; EC 2.7.11.1]
  129872621: LRR receptor-like serine/threonine-protein kinase EFR [K13420; EC 2.7.11.1]
  129872631: probable LRR receptor-like serine/threonine-protein kinase At3g47570 [K13420; EC 2.7.11.1]
  129872638: receptor kinase-like protein Xa21 [K13420; EC 2.7.11.1]
  129894898: probable LRR receptor-like serine/threonine-protein kinase At3g47570 [K13420; EC 2.7.11.1]
  129873224: probable LRR receptor-like serine/threonine-protein kinase At3g47570 [K13420; EC 2.7.11.1]
  129873515: LRR receptor-like serine/threonine-protein kinase FLS2 [K13420; EC 2.7.11.1]
  129874149: receptor kinase-like protein Xa21 [K13420; EC 2.7.11.1]
  129896339: probable LRR receptor-like serine/threonine-protein kinase At3g47570 isoform X1 [K13420; EC 2.7.11.1]
  129896410: probable LRR receptor-like serine/threonine-protein kinase At3g47570 isoform X1 [K13420; EC 2.7.11.1]
  129896568: probable LRR receptor-like serine/threonine-protein kinase At3g47570 [K13420; EC 2.7.11.1]
  129874806: probable LRR receptor-like serine/threonine-protein kinase At3g47570 [K13420; EC 2.7.11.1]
  129874889: LRR receptor-like serine/threonine-protein kinase FLS2 [K13420; EC 2.7.11.1]
  129875094: receptor kinase-like protein Xa21 [K13420; EC 2.7.11.1]
  129885771: BRASSINOSTEROID INSENSITIVE 1-associated receptor kinase 1-like [K13416; EC 2.7.10.1, 2.7.11.1]
  129876012: BRASSINOSTEROID INSENSITIVE 1-associated receptor kinase 1-like isoform X1 [K13416; EC 2.7.10.1, 2.7.11.1]
  129899138: elongation factor TuB, chloroplastic-like [K02358]
  129900885: elongation factor Tu, mitochondrial-like [K02358]
  129894173: elongation factor Tu, chloroplastic [K02358]
  129882861: elongation factor Tu, mitochondrial [K02358]
  129891729: mitogen-activated protein kinase kinase kinase 1-like [K13414; EC 2.7.11.25]
  129896786: mitogen-activated protein kinase kinase 6 [K04368; EC 2.7.12.2]
  129894448: mitogen-activated protein kinase kinase 5 [K13413; EC 2.7.12.2]
  129900983: mitogen-activated protein kinase 3 isoform X1 [K20536; EC 2.7.11.24]
  129888983: mitogen-activated protein kinase homolog NTF4 [K14512; EC 2.7.11.24]
  129904928: mitogen-activated protein kinase homolog NTF4-like [K14512; EC 2.7.11.24]
  129882451: probable WRKY transcription factor 33 [K13424]
  129898641: WRKY transcription factor WRKY24-like [K13424]
  129876496: WRKY transcription factor 22-like [K13425]
  129894548: WRKY transcription factor 22-like [K13425]
  129894559: probable WRKY transcription factor 27 [K13425]
  129894560: probable WRKY transcription factor 27 [K13425]
  129894564: probable WRKY transcription factor 27 [K13425]
  129894565: probable WRKY transcription factor 27 [K13425]
  129894566: probable WRKY transcription factor 27 [K13425]
  129894568: probable WRKY transcription factor 3 [K13425]
  129894569: probable WRKY transcription factor 27 [K13425]
  129894570: probable WRKY transcription factor 3 [K13425]
  129894571: probable WRKY transcription factor 27 [K13425]
  129894572: probable WRKY transcription factor 27 [K13425]
  129894573: probable WRKY transcription factor 27 [K13425]
  129884735: WRKY transcription factor 22-like [K13425]
  129888592: probable WRKY transcription factor 29 [K13426]
  129895395: glycerol kinase [K00864; EC 2.7.1.30]
  129885667: basic form of pathogenesis-related protein 1-like [K13449]
  129887990: basic form of pathogenesis-related protein 1-like [K13449]
  129888887: pathogenesis-related leaf protein 4-like [K13449]
  129888888: pathogenesis-related leaf protein 4 [K13449]
  129877573: pathogenesis-related protein 1C-like [K13449]
  129884541: basic form of pathogenesis-related protein 1-like [K13449]
  129884542: basic form of pathogenesis-related protein 1-like [K13449]
  129884543: basic form of pathogenesis-related protein 1-like [K13449]
  129884544: pathogenesis-related protein 1A1 [K13449]
  129884545: pathogenesis-related leaf protein 4-like [K13449]
  129879910: putative late blight resistance protein homolog R1B-16 [K13453]
  129879911: putative late blight resistance protein homolog R1B-8 [K13453]
  129880370: uncharacterized protein LOC129880370 [K13453]
  129877664: ethylene-responsive transcription factor 1-like [K13432]
  129873396: pathogenesis-related genes transcriptional activator PTI5 [K13433]
  129901472: pathogenesis-related genes transcriptional activator PTI6 [K13434]
  129880927: pto-interacting protein 1-like [K13436; EC 2.7.11.1]
  129883291: PTI1-like tyrosine-protein kinase 1 isoform X1 [K13436; EC 2.7.11.1]
  129883409: PTI1-like tyrosine-protein kinase 1 isoform X1 [K13436; EC 2.7.11.1]
  129883457: pto-interacting protein 1 isoform X1 [K13436; EC 2.7.11.1]
  129898766: RPM1-interacting protein 4-like isoform X1 [K13456]
  129885840: RPM1-interacting protein 4-like [K13456]
  129882641: RPM1-interacting protein 4-like [K13456]
  129883031: RPM1-interacting protein 4-like isoform X1 [K13456]
  129885186: disease resistance protein RPM1-like [K13457]
  129888803: disease resistance protein RPM1-like [K13457]
  129874673: disease resistance protein RPM1-like [K13457]
  129884105: disease resistance protein RPM1-like [K13457]
  129884963: disease resistance protein RPM1-like [K13457]
  129904696: cysteine and histidine-rich domain-containing protein RAR1 [K13458]
  129900550: protein SGT1 homolog A-like [K12795]
  129896827: protein SGT1 homolog [K12795]
  129902198: endoplasmin homolog [K09487]
  129880044: heat shock protein 90-5, chloroplastic [K09487]
  129892091: heat shock protein 90-6, mitochondrial [K09487]
  129899189: heat shock protein 83-like [K04079]
  129876293: heat shock cognate protein 80-like [K04079]
  129904953: heat shock cognate protein 80-like [K04079]
  129892354: heat shock cognate protein 80 [K04079]
  129893899: heat shock protein 82 [K04079]
  129885330: probable disease resistance protein At4g27220 [K13459]
  129870179: disease resistance protein RPS2-like [K13459]
  129880555: serine/threonine-protein kinase PBS1 [K13430; EC 2.7.11.1]
  129874917: probable serine/threonine-protein kinase PBL7 [K13430; EC 2.7.11.1]
  129884110: serine/threonine-protein kinase PBS1-like [K13430; EC 2.7.11.1]
  129898854: probable serine/threonine-protein kinase PBL7 isoform X1 [K18873]
  129899523: protein EDS1-like [K18875]
  129894969: transcription factor BC1-like isoform X1 [K18878]
  129886275: probable cysteine protease RD19D [K01373; EC 3.4.22.41]
  129903167: probable cysteine protease RD19C [K01373; EC 3.4.22.41]
  129884468: probable cysteine protease RD19B [K01373; EC 3.4.22.41]
  129899204: 3-ketoacyl-CoA synthase 11-like [K15397; EC 2.3.1.199]
  129900313: 3-ketoacyl-CoA synthase 11-like [K15397; EC 2.3.1.199]
  129900560: 3-ketoacyl-CoA synthase 2-like [K15397; EC 2.3.1.199]
  129889355: 3-ketoacyl-CoA synthase 10 [K15397; EC 2.3.1.199]
  129889366: 3-ketoacyl-CoA synthase 11-like [K15397; EC 2.3.1.199]
  129903373: 3-ketoacyl-CoA synthase 3-like [K15397; EC 2.3.1.199]
  129876965: 3-ketoacyl-CoA synthase 1 [K15397; EC 2.3.1.199]
  129904427: 3-ketoacyl-CoA synthase 3-like [K15397; EC 2.3.1.199]
  129890821: 3-ketoacyl-CoA synthase 20-like [K15397; EC 2.3.1.199]
  129904689: 3-ketoacyl-CoA synthase 4 [K15397; EC 2.3.1.199]
  129879955: 3-ketoacyl-CoA synthase 6-like [K15397; EC 2.3.1.199]
  129870973: 3-ketoacyl-CoA synthase 11-like [K15397; EC 2.3.1.199]
  129881730: 3-ketoacyl-CoA synthase 2-like [K15397; EC 2.3.1.199]
  129894717: 3-ketoacyl-CoA synthase 17-like [K15397; EC 2.3.1.199]
  129873501: 3-ketoacyl-CoA synthase 6 [K15397; EC 2.3.1.199]
  129895965: 3-ketoacyl-CoA synthase 11-like [K15397; EC 2.3.1.199]
  129874173: 3-ketoacyl-CoA synthase 6-like [K15397; EC 2.3.1.199]
  129883071: 3-ketoacyl-CoA synthase 20-like [K15397; EC 2.3.1.199]
  129896013: 3-ketoacyl-CoA synthase 5-like [K15397; EC 2.3.1.199]
  129874858: 3-ketoacyl-CoA synthase 20-like [K15397; EC 2.3.1.199]
  129874882: 3-ketoacyl-CoA synthase 5 [K15397; EC 2.3.1.199]
  129891946: probable WRKY transcription factor 20 [K18834]
  129871023: probable WRKY transcription factor 20 isoform X1 [K18834]
  129905003: probable WRKY transcription factor 2 [K18835]
  129891694: probable WRKY transcription factor 2 isoform X1 [K18835]
  129881116: WRKY transcription factor SUSIBA2-like [K18835]
  129875868: probable WRKY transcription factor 2 [K18835]
  129891332: receptor-like protein EIX1 [K13466]
  129891324: receptor-like protein EIX1 [K13466]
  129873216: zingipain-2-like [K13441]
  129891929: lysM domain receptor-like kinase 3 [K13429]
  129874319: lysM domain receptor-like kinase 3 [K13429]
  129874318: chitin elicitor receptor kinase 1-like [K13429]

Name of this pathway: Plant-pathogen interaction - Solanum dulcamara (climbing nightshade)
KEGG pathway sdul04626
Class: Organismal Systems > Environmental adaptation
